One subsystem of AGORA2 Eggerthella lenta 22C, a genome-scale metabolic model of Eggerthella lenta 22C, version 2.01: 3 reactions and 12 genes.

- CDP-3,6-dideoxy-D-glucose ⇌ CDP-3,6-dideoxy-D-mannose in the cytosol. CDP-3,6-dideoxy-D-glucose 2-epimerase, encoded by Eggerthella_lenta_22C.CDS.1059 or Eggerthella_lenta_22C.CDS.2767 or Eggerthella_lenta_22C.CDS.507_CDS or Eggerthella_lenta_22C.CDS.3077_CDS or Eggerthella_lenta_22C.CDS.507 or Eggerthella_lenta_22C.CDS.2767_CDS or Eggerthella_lenta_22C.CDS.1059_CDS or Eggerthella_lenta_22C.CDS.3077.
- dTTP + D-Glucose 1-phosphate + proton → dTDP-glucose(2-) + Diphosphate in the cytosol. Glucose-1-Phosphate Thymidylyltransferase (EC 2.7.7.24), encoded by Eggerthella_lenta_22C.CDS.1406 or Eggerthella_lenta_22C.CDS.1406_CDS.
- dTDP-glucose(2-) → dTDP-4-dehydro-6-deoxy-alpha-D-glucose(2-) + Water in the cytosol. DTDPglucose 4, 6-Dehydratase (EC 4.2.1.46), encoded by Eggerthella_lenta_22C.CDS.1404 or Eggerthella_lenta_22C.CDS.1404_CDS.

Genes: Eggerthella_lenta_22C.CDS.1059, Eggerthella_lenta_22C.CDS.2767, Eggerthella_lenta_22C.CDS.507_CDS, Eggerthella_lenta_22C.CDS.3077_CDS, Eggerthella_lenta_22C.CDS.507, Eggerthella_lenta_22C.CDS.2767_CDS, Eggerthella_lenta_22C.CDS.1059_CDS, Eggerthella_lenta_22C.CDS.3077, Eggerthella_lenta_22C.CDS.1406, Eggerthella_lenta_22C.CDS.1406_CDS, Eggerthella_lenta_22C.CDS.1404, Eggerthella_lenta_22C.CDS.1404_CDS

Subsystem: Nucleotide sugar metabolism